One subsystem of EMBL GEMs Paenibacillus alginolyticus DSM 5050 NBRC 15375, a genome-scale metabolic model of Paenibacillus alginolyticus DSM 5050 NBRC 15375: 7 reactions and 4 genes.
The model file names no subsystems; reactions are grouped by the subsystem or pathway that their identifiers have in BiGG, VMH, KEGG or MetaCyc, so a group may be only a fragment of its pathway.

1. Murein D,D-carboxypeptidase (murein5p3p) (periplasm), EC 3.4.16.4
   H2O + Two linked disacharide pentapeptide and tripeptide murein units (uncrosslinked, middle of chain) => D-Alanine + Two linked disacharide tetrapeptide and tripeptide murein units (uncrosslinked, middle of chain)  (periplasm)
   Genes: WP_051253713.1

2. Murein polymerizing transglycosylase
   2 Undecaprenyl-diphospho-N-acetylmuramoyl-(N-acetylglucosamine)-L-ala-D-glu-meso-2,6-diaminopimeloyl-D-ala-D-ala [cytosol] => 2 H+ [cytosol] + 2 Undecaprenyl diphosphate [cytosol] + Two linked disacharide pentapeptide murein units (uncrosslinked, middle of chain) [periplasm]
   Genes: WP_029196522.1 or WP_036633769.1

3. Murein crosslinking transpeptidase 1A:(A2pm->D-ala) (periplasm)
   Two linked disacharide pentapeptide murein units (uncrosslinked, middle of chain) => D-Alanine + Two disacharide linked murein units, pentapeptide crosslinked tetrapeptide (A2pm->D-ala) (middle of chain)  (periplasm)
   Genes: WP_029196891.1

4. Murein D,D-carboxypeptidase (murein5px4p) (periplasm), EC 3.4.16.4
   H2O + Two disacharide linked murein units, pentapeptide crosslinked tetrapeptide (A2pm->D-ala) (middle of chain) => D-Alanine + Two disacharide linked murein units, tetrapeptide corsslinked tetrapeptide (A2pm->D-ala) (middle of chain)  (periplasm)
   Genes: WP_051253713.1

5. Murein crosslinking transpeptidase 1B:(A2pm->A2pm) (periplasm)
   Two linked disacharide pentapeptide murein units (uncrosslinked, middle of chain) => D-Alanyl-D-alanine + Two disacharide linked murein units, pentapeptide corsslinked tripeptide (A2pm->A2pm) (middle of chain)  (periplasm)
   Genes: WP_029196891.1

6. Murein D,D-carboxypeptidase (murein5p5p) (periplasm), EC 3.4.16.4
   H2O + Two linked disacharide pentapeptide murein units (uncrosslinked, middle of chain) => D-Alanine + Two linked disacharide pentapeptide and tetrapeptide murein units (uncrosslinked, middle of chain)  (periplasm)
   Genes: WP_051253713.1

7. Murein D,D-carboxypeptidase (murein5p4p) (periplasm), EC 3.4.16.4
   H2O + Two linked disacharide pentapeptide and tetrapeptide murein units (uncrosslinked, middle of chain) => D-Alanine + Two linked disacharide tetrapeptide murein units (uncrosslinked, middle of chain)  (periplasm)
   Genes: WP_051253713.1

Genes: WP_029196891.1, WP_051253713.1, WP_029196522.1, WP_036633769.1

Subsystem: Murein Biosynthesis